A KEGG organism pathway
Organism: Coprococcus eutactus (Prokaryotes > Bacteria > Clostridia > Coprococcus)
Projected from a reference pathway through KEGG orthologs, so not all of it need apply to this organism.

Reactions
- Cys-Gly => Glycine + L-Cysteine. Cys-Gly + H2O <=> L-Cysteine + Glycine (R00899, EC 3.4.13.-). Catalysed by dipeptidase D: LK421_06925.
- R-S-Cysteinylglycine => S-Substituted L-cysteine + Glycine. R-S-Cysteinylglycine + H2O <=> S-Substituted L-cysteine + Glycine (R04951, EC 3.4.13.-). Catalysed by dipeptidase D: LK421_06925.
- NADP+ => NADPH. Isocitrate + NADP+ <=> 2-Oxoglutarate + CO2 + NADPH + H+ (R00267, EC 1.1.1.42). Catalysed by isocitrate dehydrogenase: LK421_02920.

The pathway described above: Glutathione metabolism - Coprococcus eutactus
KEGG pathway cev00480
Class: Metabolism > Metabolism of other amino acids
